Pathway: MAPK signaling pathway - Sinocyclocheilus anshuiensis (part 2 of 2)
KEGG pathway sanh04010
Organism: Sinocyclocheilus anshuiensis (Eukaryotes > Animals > Fishes > Cypriniformes)
The steps and any description are KEGG's general ones. This genome's genes are matched to them by orthology.

Genes:
* map3k10 (107662148): mitogen-activated protein kinase kinase kinase 10 [K04418; EC 2.7.11.25]
* 107668271: mitogen-activated protein kinase kinase kinase 10-like [K04418; EC 2.7.11.25]
* 107670406: mitogen-activated protein kinase kinase kinase 11-like [K04419; EC 2.7.11.25]
* 107679954: mitogen-activated protein kinase kinase kinase 11-like [K04419; EC 2.7.11.25]
* 107660022: mitogen-activated protein kinase kinase kinase 2-like [K04420; EC 2.7.11.25]
* 107677576: mitogen-activated protein kinase kinase kinase 2-like [K04420; EC 2.7.11.25]
* 107658467: mitogen-activated protein kinase kinase kinase 3-like [K04421; EC 2.7.11.25]
* 107670426: mitogen-activated protein kinase kinase kinase 3-like [K04421; EC 2.7.11.25]
* 107674169: mitogen-activated protein kinase kinase kinase 3-like [K04421; EC 2.7.11.25]
* 107701654: mitogen-activated protein kinase kinase kinase 3-like isoform X1 [K04421; EC 2.7.11.25]
* 107663946: mitogen-activated protein kinase kinase kinase 13-like [K04422; EC 2.7.11.25]
* map3k13 (107675121): mitogen-activated protein kinase kinase kinase 13-like [K04422; EC 2.7.11.25]
* 107663586: mitogen-activated protein kinase kinase kinase 12-like [K04423; EC 2.7.11.25]
* map3k12 (107700967): mitogen-activated protein kinase kinase kinase 12 isoform X1 [K04423; EC 2.7.11.25]
* 107657350: mitogen-activated protein kinase kinase kinase MLT-like [K04424; EC 2.7.11.25]
* 107659948: mitogen-activated protein kinase kinase kinase MLT-like [K04424; EC 2.7.11.25]
* map3k20a (107671274): mitogen-activated protein kinase kinase kinase MLT-like [K04424; EC 2.7.11.25]
* 107678173: mitogen-activated protein kinase kinase kinase MLT-like [K04424; EC 2.7.11.25]
* map3k5 (107653159): mitogen-activated protein kinase kinase kinase 5-like [K04426; EC 2.7.11.25]
* 107660504: mitogen-activated protein kinase kinase kinase 5-like isoform X1 [K04426; EC 2.7.11.25]
* 107700717: mitogen-activated protein kinase kinase kinase 5-like isoform X1 [K04426; EC 2.7.11.25]
* 107704978: mitogen-activated protein kinase kinase kinase 5-like isoform X1 [K04426; EC 2.7.11.25]
* 107665363: mitogen-activated protein kinase kinase kinase 7-like isoform X1 [K04427; EC 2.7.11.25]
* map3k7 (107683934): mitogen-activated protein kinase kinase kinase 7-like isoform X1 [K04427; EC 2.7.11.25]
* 107654971: mitogen-activated protein kinase kinase kinase 4-like isoform X1 [K04428; EC 2.7.11.25]
* 107679660: mitogen-activated protein kinase kinase kinase 4-like isoform X1 [K04428; EC 2.7.11.25]
* 107660777: serine/threonine-protein kinase TAO3-like [K04429; EC 2.7.11.1]
* taok1a (107664926): serine/threonine-protein kinase TAO1-like [K04429; EC 2.7.11.1]
* 107678872: serine/threonine-protein kinase TAO2-like isoform X1 [K04429; EC 2.7.11.1]
* 107681865: serine/threonine-protein kinase TAO3-like [K04429; EC 2.7.11.1]
* taok2a (107684637): serine/threonine-protein kinase TAO2-like isoform X1 [K04429; EC 2.7.11.1]
* 107685056: serine/threonine-protein kinase TAO1-like [K04429; EC 2.7.11.1]
* 107689926: serine/threonine-protein kinase TAO2-like isoform X1 [K04429; EC 2.7.11.1]
* taok2b (107693686): serine/threonine-protein kinase TAO2-like isoform X1 [K04429; EC 2.7.11.1]
* taok3a (107697236): serine/threonine-protein kinase TAO3-like [K04429; EC 2.7.11.1]
* 107699916: serine/threonine-protein kinase TAO3-like [K04429; EC 2.7.11.1]
* map2k4b (107654000): dual specificity mitogen-activated protein kinase kinase 4 isoform X1 [K04430; EC 2.7.12.2]
* map2k4a (107695698): dual specificity mitogen-activated protein kinase kinase 4 isoform X1 [K04430; EC 2.7.12.2]
* 107676852: dual specificity mitogen-activated protein kinase kinase 7-like isoform X1 [K04431; EC 2.7.12.2]
* 107692141: dual specificity mitogen-activated protein kinase kinase 7-like isoform X1 [K04431; EC 2.7.12.2]
* map2k6 (107684112): dual specificity mitogen-activated protein kinase kinase 6 isoform X1 [K04433; EC 2.7.12.2]
* 107671980: LOW QUALITY PROTEIN: filamin-A-like [K04437]
* 107699576: filamin-A-like isoform X1 [K04437]
* 107664936: adapter molecule crk-like [K04438]
* crk (107690423): adapter molecule crk-like [K04438]
* 107700778: crk-like protein [K04438]
* 107703602: crk-like protein [K04438]
* 107678079: arrestin red cell-like [K04439]
* 107653969: mitogen-activated protein kinase 8 isoform X1 [K04440; EC 2.7.11.24]
* mapk10 (107662288): mitogen-activated protein kinase 10 isoform X1 [K04440; EC 2.7.11.24]
* 107667593: mitogen-activated protein kinase 9-like isoform X1 [K04440; EC 2.7.11.24]
* mapk8a (107668799): mitogen-activated protein kinase 8B isoform X1 [K04440; EC 2.7.11.24]
* 107673832: mitogen-activated protein kinase 9-like isoform X1 [K04440; EC 2.7.11.24]
* 107673914: mitogen-activated protein kinase 8A isoform X1 [K04440; EC 2.7.11.24]
* 107693656: mitogen-activated protein kinase 8B-like [K04440; EC 2.7.11.24]
* 107701924: mitogen-activated protein kinase 10-like [K04440; EC 2.7.11.24]
* 107653398: mitogen-activated protein kinase 13-like [K04441; EC 2.7.11.24]
* mapk12b (107656379): mitogen-activated protein kinase 12-like [K04441; EC 2.7.11.24]
* 107656380: mitogen-activated protein kinase 11-like isoform X1 [K04441; EC 2.7.11.24]
* 107658737: mitogen-activated protein kinase 12-like [K04441; EC 2.7.11.24]
* 107658913: mitogen-activated protein kinase 11-like [K04441; EC 2.7.11.24]
* 107666627: mitogen-activated protein kinase 14A-like [K04441; EC 2.7.11.24]
* 107668071: mitogen-activated protein kinase 14A isoform X1 [K04441; EC 2.7.11.24]
* 107674288: mitogen-activated protein kinase 13-like [K04441; EC 2.7.11.24]
* 107678860: mitogen-activated protein kinase 14A-like isoform X1 [K04441; EC 2.7.11.24]
* 107680431: mitogen-activated protein kinase 14B-like isoform X1 [K04441; EC 2.7.11.24]
* 107681372: mitogen-activated protein kinase 14A-like [K04441; EC 2.7.11.24]
* mapk14b (107699338): mitogen-activated protein kinase 14B isoform X1 [K04441; EC 2.7.11.24]
* mapkapk5 (107662046): MAP kinase-activated protein kinase 5 isoform X1 [K04442; EC 2.7.11.1]
* 107702970: MAP kinase-activated protein kinase 5 isoform X1 [K04442; EC 2.7.11.1]
* mapkapk2a (107656016): MAP kinase-activated protein kinase 2 [K04443; EC 2.7.11.1]
* 107675839: MAP kinase-activated protein kinase 2-like [K04443; EC 2.7.11.1]
* 107683909: MAP kinase-activated protein kinase 2-like [K04443; EC 2.7.11.1]
* mapkapk3 (107677509): MAP kinase-activated protein kinase 2-like [K04444; EC 2.7.11.1]
* 107685966: MAP kinase-activated protein kinase 2-like [K04444; EC 2.7.11.1]
* 107666260: ribosomal protein S6 kinase alpha-5-like [K04445; EC 2.7.11.1]
* 107679795: ribosomal protein S6 kinase alpha-5-like isoform X1 [K04445; EC 2.7.11.1]
* 107687249: transcription factor AP-1-like isoform X1 [K04448]
* jund (107660375): transcription factor jun-D [K04449]
* 107696268: transcription factor jun-D [K04449]
* 107672786: cellular tumor antigen p53-like isoform X1 [K04451]
* 107687672: cellular tumor antigen p53 isoform X1 [K04451]
* 107681268: DNA damage-inducible transcript 3 [K04452]
* ddit3 (107683613): DNA damage-inducible transcript 3 protein [K04452]
* 107668248: protein max isoform X1 [K04453]
* 107671780: protein max-like isoform X1 [K04453]
* mef2cb (107669510): myocyte-specific enhancer factor 2C-like isoform X1 [K04454]
* 107689483: myocyte-specific enhancer factor 2C-like [K04454]
* 107654311: heat shock protein beta-1-like [K04455]
* hspb1 (107667824): heat shock protein beta-1-like [K04455]
* hspb15 (107691052): heat shock protein beta-1-like isoform X1 [K04455]
* 107693867: heat shock protein beta-1-like [K04455]
* 107666430: RAC-gamma serine/threonine-protein kinase [K04456; EC 2.7.11.1]
* 107670243: RAC-alpha serine/threonine-protein kinase-like [K04456; EC 2.7.11.1]
* akt2l (107671613): RAC-beta serine/threonine-protein kinase-like [K04456; EC 2.7.11.1]
* 107676708: RAC-alpha serine/threonine-protein kinase-like [K04456; EC 2.7.11.1]
* 107678753: RAC-alpha serine/threonine-protein kinase-like [K04456; EC 2.7.11.1]
* 107679018: RAC-beta serine/threonine-protein kinase-like [K04456; EC 2.7.11.1]
* 107692744: RAC-beta serine/threonine-protein kinase [K04456; EC 2.7.11.1]
* 107698756: RAC-gamma serine/threonine-protein kinase-like [K04456; EC 2.7.11.1]
* 107700803: RAC-gamma serine/threonine-protein kinase-like [K04456; EC 2.7.11.1]
* akt1 (107703621): RAC-alpha serine/threonine-protein kinase [K04456; EC 2.7.11.1]
* 107703832: RAC-gamma serine/threonine-protein kinase-like [K04456; EC 2.7.11.1]
* 107668795: protein phosphatase 1A-like [K04457; EC 3.1.3.16]
* ppm1na (107670333): protein phosphatase 1A-like [K04457; EC 3.1.3.16]
* 107673900: protein phosphatase 1A isoform X1 [K04457; EC 3.1.3.16]
* ppm1nb (107681062): probable protein phosphatase 1N [K04457; EC 3.1.3.16]
* 107697300: protein phosphatase 1A-like [K04457; EC 3.1.3.16]
* 107699831: protein phosphatase 1A-like [K04457; EC 3.1.3.16]
* 107701489: protein phosphatase 1A-like [K04457; EC 3.1.3.16]
* 107703459: protein phosphatase 1A-like [K04457; EC 3.1.3.16]
* 107684538: tyrosine-protein phosphatase non-receptor type 5-like [K04458; EC 3.1.3.48]
* 107690749: tyrosine-protein phosphatase non-receptor type 5-like [K04458; EC 3.1.3.48]
* 107656951: dual specificity protein phosphatase 16-like [K04459; EC 3.1.3.16, 3.1.3.48]
* dusp2 (107657330): dual specificity protein phosphatase 2-like [K04459; EC 3.1.3.16, 3.1.3.48]
* 107658995: dual specificity protein phosphatase 16-like [K04459; EC 3.1.3.16, 3.1.3.48]
* 107662214: dual specificity protein phosphatase 16-like [K04459; EC 3.1.3.16, 3.1.3.48]
* 107675267: dual specificity protein phosphatase 8-like isoform X1 [K04459; EC 3.1.3.16, 3.1.3.48]
* 107675452: dual specificity protein phosphatase 8-like isoform X1 [K04459; EC 3.1.3.16, 3.1.3.48]
* 107677944: dual specificity protein phosphatase 7-like [K04459; EC 3.1.3.16, 3.1.3.48]
* 107681175: dual specificity protein phosphatase 4-like [K04459; EC 3.1.3.16, 3.1.3.48]
* dusp5 (107685536): LOW QUALITY PROTEIN: dual specificity protein phosphatase 5 [K04459; EC 3.1.3.16, 3.1.3.48]
* 107689670: dual specificity protein phosphatase 16-like [K04459; EC 3.1.3.16, 3.1.3.48]
* 107691194: dual specificity protein phosphatase 5-like [K04459; EC 3.1.3.16, 3.1.3.48]
* dusp8b (107692476): dual specificity protein phosphatase 8-like [K04459; EC 3.1.3.16, 3.1.3.48]
* 107697567: dual specificity protein phosphatase 7-like [K04459; EC 3.1.3.16, 3.1.3.48]
* 107703175: dual specificity protein phosphatase 2-like [K04459; EC 3.1.3.16, 3.1.3.48]
* 107703586: dual specificity protein phosphatase 4-like [K04459; EC 3.1.3.16, 3.1.3.48]
* 107680091: serine/threonine-protein phosphatase 5 [K04460; EC 3.1.3.16]
* 107703978: serine/threonine-protein phosphatase 5-like [K04460; EC 3.1.3.16]
* 107666482: protein phosphatase 1B-like isoform X1 [K04461; EC 3.1.3.16]
* 107698745: protein phosphatase 1B-like isoform X1 [K04461; EC 3.1.3.16]
* ppm1bb (107698817): protein phosphatase 1B-like isoform X1 [K04461; EC 3.1.3.16]
* 107700122: protein phosphatase 1B-like [K04461; EC 3.1.3.16]
* 107683385: MDS1 and EVI1 complex locus protein EVI1-like isoform X1 [K04462; EC 2.1.1.367]
* 107704745: MDS1 and EVI1 complex locus protein EVI1-like isoform X1 [K04462; EC 2.1.1.367]
* 107663978: dual specificity mitogen-activated protein kinase kinase 5-like isoform X1 [K04463; EC 2.7.12.2]
* 107700484: dual specificity mitogen-activated protein kinase kinase 5-like isoform X1 [K04463; EC 2.7.12.2]
* 107654010: mitogen-activated protein kinase 7-like [K04464; EC 2.7.11.24]
* 107664629: mitogen-activated protein kinase 7-like isoform X1 [K04464; EC 2.7.11.24]
* 107671891: nuclear receptor subfamily 4 group A member 1-like [K04465]
* 107654524: mitogen-activated protein kinase kinase kinase 14-like [K04466; EC 2.7.11.25]
* map3k14b (107667195): uncharacterized protein LOC107667195 [K04466; EC 2.7.11.25]
* 107674595: mitogen-activated protein kinase kinase kinase 14-like [K04466; EC 2.7.11.25]
* 107677195: uncharacterized protein LOC107677195 [K04466; EC 2.7.11.25]
* chuk (107655432): inhibitor of nuclear factor kappa-B kinase subunit alpha isoform X1 [K04467; EC 2.7.11.10]
* 107666359: inhibitor of nuclear factor kappa-B kinase subunit alpha-like [K04467; EC 2.7.11.10]
* 107666197: serine/threonine-protein kinase NLK [K04468; EC 2.7.11.24]
* 107678874: serine/threonine-protein kinase NLK2-like [K04468; EC 2.7.11.24]
* nlk2 (107682651): serine/threonine-protein kinase NLK-like [K04468; EC 2.7.11.24]
* 107684639: serine/threonine-protein kinase NLK2-like [K04468; EC 2.7.11.24]
* il1b (107658569): interleukin-1 beta-like [K04519]
* 107682454: interleukin-1 beta-like [K04519]
* ins (107661260): insulin isoform X1 [K04526]
* 107663421: insulin-like [K04526]
* 107663422: insulin-like [K04526]
* 107666601: insulin-like [K04526]
* 107689667: insulin-like [K04526]
* 107659406: insulin receptor-like [K04527; EC 2.7.10.1]
* 107668948: insulin receptor-like [K04527; EC 2.7.10.1]
* 107695633: insulin receptor-like [K04527; EC 2.7.10.1]
* 107704428: insulin receptor-like [K04527; EC 2.7.10.1]
* 107655682: TGF-beta receptor type-1-like [K04674; EC 2.7.11.30]
* 107688454: TGF-beta receptor type-1-like [K04674; EC 2.7.11.30]
* 107689415: TGF-beta receptor type-1-like [K04674; EC 2.7.11.30]
* 107689596: interleukin-1 receptor accessory protein-like [K04723]
* myd88 (107678069): myeloid differentiation primary response protein MyD88 [K04729]
* 107701636: myeloid differentiation primary response protein MyD88 [K04729]
* irak1 (107674316): interleukin-1 receptor-associated kinase 1-like [K04730; EC 2.7.11.1]
* 107701821: interleukin-1 receptor-associated kinase 1-like isoform X1 [K04730; EC 2.7.11.1]
* irak4 (107695004): interleukin-1 receptor-associated kinase 4 isoform X1 [K04733; EC 2.7.11.1]
* 107670401: transcription factor p65-like isoform X1 [K04735]
* 107661415: voltage-dependent N-type calcium channel subunit alpha-1B-like [K04849]
* 107681248: probable voltage-dependent N-type calcium channel subunit alpha-1B [K04849]
* 107690670: voltage-dependent N-type calcium channel subunit alpha-1B-like [K04849]
* 107692312: voltage-dependent N-type calcium channel subunit alpha-1B-like [K04849]
* 107694143: LOW QUALITY PROTEIN: voltage-dependent L-type calcium channel subunit alpha-1C-like [K04850]
* 107659558: voltage-dependent L-type calcium channel subunit alpha-1D-like isoform X1 [K04851]
* 107669025: voltage-dependent L-type calcium channel subunit alpha-1D-like isoform X1 [K04851]
* cacna1db (107684460): LOW QUALITY PROTEIN: voltage-dependent L-type calcium channel subunit alpha-1D-like [K04851]
* 107685994: voltage-dependent L-type calcium channel subunit alpha-1D-like isoform X1 [K04851]
* 107665051: voltage-dependent R-type calcium channel subunit alpha-1E-like [K04852]
* 107671548: voltage-dependent R-type calcium channel subunit alpha-1E-like [K04852]
* 107671730: voltage-dependent R-type calcium channel subunit alpha-1E-like isoform X1 [K04852]
* 107700326: probable voltage-dependent R-type calcium channel subunit alpha-1E [K04852]
* cacna1fb (107668072): voltage-dependent L-type calcium channel subunit alpha-1D-like [K04853]
* 107695300: voltage-dependent L-type calcium channel subunit alpha-1D-like isoform X1 [K04853]
* cacna1g (107669467): voltage-dependent T-type calcium channel subunit alpha-1G [K04854]
* 107691213: voltage-dependent T-type calcium channel subunit alpha-1G-like [K04854]
* 107674675: voltage-dependent T-type calcium channel subunit alpha-1H-like [K04855]
* 107703431: voltage-dependent T-type calcium channel subunit alpha-1H-like isoform X1 [K04855]
* 107666662: voltage-dependent T-type calcium channel subunit alpha-1I-like [K04856]
* 107680839: voltage-dependent T-type calcium channel subunit alpha-1I-like [K04856]
* 107690236: voltage-dependent T-type calcium channel subunit alpha-1I-like [K04856]
* cacna1sa (107667627): dihydropyridine-sensitive L-type skeletal muscle calcium channel subunit alpha-1-like isoform X1 [K04857]
* cacna1sb (107669632): dihydropyridine-sensitive L-type skeletal muscle calcium channel subunit alpha-1 [K04857]
* 107679379: dihydropyridine-sensitive L-type skeletal muscle calcium channel subunit alpha-1-like [K04857]
* 107672590: voltage-dependent calcium channel subunit alpha-2/delta-1-like isoform X1 [K04858]
* 107673139: LOW QUALITY PROTEIN: voltage-dependent calcium channel subunit alpha-2/delta-1-like [K04858]
* 107695910: voltage-dependent calcium channel subunit alpha-2/delta-1-like [K04858]
* cacna2d1a (107699066): voltage-dependent calcium channel subunit alpha-2/delta-1-like [K04858]
* 107653164: voltage-dependent calcium channel subunit alpha-2/delta-2-like [K04859]
* 107655410: voltage-dependent calcium channel subunit alpha-2/delta-2-like [K04859]
* 107666002: voltage-dependent calcium channel subunit alpha-2/delta-2-like [K04859]
* 107696459: voltage-dependent calcium channel subunit alpha-2/delta-2-like isoform X1 [K04859]
* cacna2d3 (107659556): voltage-dependent calcium channel subunit alpha-2/delta-3 [K04860]
* 107686000: voltage-dependent calcium channel subunit alpha-2/delta-3-like [K04860]
* cacna2d3a (107693597): voltage-dependent calcium channel subunit alpha-2/delta-3-like [K04860]
* 107665717: voltage-dependent calcium channel subunit alpha-2/delta-4-like isoform X1 [K04861]
* 107679611: voltage-dependent calcium channel subunit alpha-2/delta-4-like isoform X1 [K04861]
* cacna2d4a (107694142): voltage-dependent calcium channel subunit alpha-2/delta-4-like [K04861]
* 107670911: voltage-dependent L-type calcium channel subunit beta-1-like isoform X1 [K04862]
* 107689043: voltage-dependent L-type calcium channel subunit beta-1-like isoform X1 [K04862]
* 107664070: voltage-dependent L-type calcium channel subunit beta-3-like isoform X1 [K04863]
* cacnb2a (107675417): voltage-dependent L-type calcium channel subunit beta-2-like isoform X1 [K04863]
* 107686054: voltage-dependent L-type calcium channel subunit beta-3-like isoform X1 [K04863]
* 107691825: voltage-dependent L-type calcium channel subunit beta-2-like isoform X1 [K04863]
* 107668566: voltage-dependent L-type calcium channel subunit beta-4-like [K04864]
* 107693548: voltage-dependent L-type calcium channel subunit beta-3-like isoform X1 [K04864]
* cacnb3b (107695823): voltage-dependent L-type calcium channel subunit beta-4-like [K04864]
* 107696997: voltage-dependent L-type calcium channel subunit beta-3-like isoform X1 [K04864]
* 107660102: voltage-dependent L-type calcium channel subunit beta-4-like isoform X1 [K04865]
* cacnb4a (107660636): voltage-dependent L-type calcium channel subunit beta-4-like [K04865]
* 107673733: voltage-dependent L-type calcium channel subunit beta-4 [K04865]
* 107688838: voltage-dependent L-type calcium channel subunit beta-4-like isoform X1 [K04865]
* cacng1b (107666105): voltage-dependent calcium channel gamma-1 subunit-like [K04866]
* cacng1a (107688902): voltage-dependent calcium channel gamma-1 subunit-like [K04866]
* 107691235: voltage-dependent calcium channel gamma-1 subunit-like [K04866]
* 107694905: voltage-dependent calcium channel gamma-1 subunit-like [K04866]
* cacng2b (107666653): voltage-dependent calcium channel gamma-2 subunit [K04867]
* 107676732: voltage-dependent calcium channel gamma-2 subunit-like [K04867]
* 107680886: voltage-dependent calcium channel gamma-2 subunit [K04867]
* 107687643: voltage-dependent calcium channel gamma-2 subunit-like [K04867]
* 107688095: voltage-dependent calcium channel gamma-3 subunit-like [K04868]
* 107689612: voltage-dependent calcium channel gamma-3 subunit-like isoform X1 [K04868]
* cacng3a (107692728): voltage-dependent calcium channel gamma-3 subunit [K04868]
* 107665825: voltage-dependent calcium channel gamma-4 subunit-like [K04869]
* cacng4a (107688901): voltage-dependent calcium channel gamma-4 subunit-like isoform X1 [K04869]
* 107691234: voltage-dependent calcium channel gamma-4 subunit-like [K04869]
* 107664435: voltage-dependent calcium channel gamma-5 subunit-like [K04870]
* cacng5a (107688812): voltage-dependent calcium channel gamma-5 subunit-like [K04870]
* cacng5b (107698772): voltage-dependent calcium channel gamma-5 subunit [K04870]
* 107656581: voltage-dependent calcium channel gamma-6 subunit-like [K04871]
* 107672978: voltage-dependent calcium channel gamma-6 subunit-like [K04871]
* 107692568: voltage-dependent calcium channel gamma-6 subunit-like isoform X1 [K04871]
* 107693285: voltage-dependent calcium channel gamma-6 subunit-like [K04871]
* 107656583: voltage-dependent calcium channel gamma-7 subunit-like [K04872]
* 107672975: voltage-dependent calcium channel gamma-7 subunit-like [K04872]
* 107693369: voltage-dependent calcium channel gamma-7 subunit-like [K04872]
* 107656603: voltage-dependent calcium channel gamma-4 subunit-like [K04873]
* 107672990: voltage-dependent calcium channel gamma-4 subunit-like [K04873]
* 107692566: voltage-dependent calcium channel gamma-4 subunit-like [K04873]
* 107693368: voltage-dependent calcium channel gamma-4 subunit-like [K04873]
* 107684762: receptor tyrosine-protein kinase erbB-2-like [K05083; EC 2.7.10.1]
* 107694064: receptor tyrosine-protein kinase erbB-2-like [K05083; EC 2.7.10.1]
* erbb3a (107659957): receptor tyrosine-protein kinase erbB-3-like [K05084; EC 2.7.10.1]
* 107668345: receptor tyrosine-protein kinase erbB-3-like isoform X1 [K05084; EC 2.7.10.1]
* 107673099: receptor tyrosine-protein kinase erbB-3-like isoform X1 [K05084; EC 2.7.10.1]
* 107678205: LOW QUALITY PROTEIN: receptor tyrosine-protein kinase erbB-3-like [K05084; EC 2.7.10.1]
* 107660610: receptor tyrosine-protein kinase erbB-4-like [K05085; EC 2.7.10.1]
* 107662043: receptor tyrosine-protein kinase erbB-4-like [K05085; EC 2.7.10.1]
* 107667809: receptor tyrosine-protein kinase erbB-4-like [K05085; EC 2.7.10.1]
* erbb4a (107674013): receptor tyrosine-protein kinase erbB-4-like [K05085; EC 2.7.10.1]
* 107701616: receptor tyrosine-protein kinase erbB-4-like [K05085; EC 2.7.10.1]
* 107702505: receptor tyrosine-protein kinase erbB-4-like [K05085; EC 2.7.10.1]
* 107660938: insulin-like growth factor 1 receptor [K05087; EC 2.7.10.1]
* igf1ra (107672255): insulin-like growth factor 1 receptor isoform X1 [K05087; EC 2.7.10.1]
* 107674748: insulin-like growth factor 1 receptor isoform X1 [K05087; EC 2.7.10.1]
* 107690880: platelet-derived growth factor receptor beta-like [K05089; EC 2.7.10.1]
* pdgfrb (107693052): platelet-derived growth factor receptor beta-like isoform X1 [K05089; EC 2.7.10.1]
* 107690878: macrophage colony-stimulating factor 1 receptor [K05090; EC 2.7.10.1]
* 107693053: macrophage colony-stimulating factor 1 receptor-like [K05090; EC 2.7.10.1]
* csf1rb (107703092): macrophage colony-stimulating factor 1 receptor-like isoform X1 [K05090; EC 2.7.10.1]
* 107656054: mast/stem cell growth factor receptor kita-like [K05091; EC 2.7.10.1]
* 107665375: mast/stem cell growth factor receptor kita isoform X1 [K05091; EC 2.7.10.1]
* 107683958: mast/stem cell growth factor receptor kita-like isoform X1 [K05091; EC 2.7.10.1]
* kitb (107702363): mast/stem cell growth factor receptor kita-like [K05091; EC 2.7.10.1]
* 107654204: receptor-type tyrosine-protein kinase FLT3-like [K05092; EC 2.7.10.1]
* 107701629: receptor-type tyrosine-protein kinase FLT3-like [K05092; EC 2.7.10.1]
* 107655670: fibroblast growth factor receptor 2-like [K05093; EC 2.7.10.1]
* fgfr2 (107679170): fibroblast growth factor receptor 2 isoform X1 [K05093; EC 2.7.10.1]
* fgfr3 (107666479): fibroblast growth factor receptor 3 isoform X1 [K05094; EC 2.7.10.1]
* 107695022: fibroblast growth factor receptor 3-like [K05094; EC 2.7.10.1]
* fgfr4 (107692784): fibroblast growth factor receptor 4 [K05095; EC 2.7.10.1]
* 107697367: fibroblast growth factor receptor 4-like isoform X1 [K05095; EC 2.7.10.1]
* 107654201: vascular endothelial growth factor receptor 1-like isoform X1 [K05096; EC 2.7.10.1]
* kdrl (107658119): vascular endothelial growth factor receptor kdr-like [K05096; EC 2.7.10.1]
* 107665424: vascular endothelial growth factor receptor kdr-like [K05096; EC 2.7.10.1]
* 107701682: vascular endothelial growth factor receptor 1-like isoform X1 [K05096; EC 2.7.10.1]
* 107660442: vascular endothelial growth factor receptor 3-like [K05097; EC 2.7.10.1]
* 107679111: vascular endothelial growth factor receptor 3 [K05097; EC 2.7.10.1]
* kdr (107665394): vascular endothelial growth factor receptor 2 [K05098; EC 2.7.10.1]
* 107683984: vascular endothelial growth factor receptor 2-like [K05098; EC 2.7.10.1]
* 107665714: hepatocyte growth factor receptor-like [K05099; EC 2.7.10.1]
* 107679602: hepatocyte growth factor receptor-like [K05099; EC 2.7.10.1]
* 107667034: ephrin type-A receptor 2-like [K05103; EC 2.7.10.1]
* 107673100: ephrin type-A receptor 2-like [K05103; EC 2.7.10.1]
* 107680717: ephrin type-A receptor 2-like [K05103; EC 2.7.10.1]
* 107687430: ephrin type-A receptor 2-like [K05103; EC 2.7.10.1]
* 107656940: tyrosine-protein kinase receptor Tie-2-like [K05121; EC 2.7.10.1]
* 107687250: tyrosine-protein kinase receptor Tie-2-like [K05121; EC 2.7.10.1]
* 107655443: proto-oncogene tyrosine-protein kinase receptor Ret-like [K05126; EC 2.7.10.1]
* 107666456: proto-oncogene tyrosine-protein kinase receptor Ret-like [K05126; EC 2.7.10.1]
* 107656377: vascular endothelial growth factor A-A-like isoform X1 [K05448]
* 107658905: vascular endothelial growth factor A-A-like isoform X1 [K05448]
* 107688978: vascular endothelial growth factor A-A-like isoform X1 [K05448]
* vegfaa (107703930): vascular endothelial growth factor A-A isoform X1 [K05448]
* vegfd (107691304): vascular endothelial growth factor D isoform X1 [K05449]
* 107695079: vascular endothelial growth factor D-like isoform X1 [K05449]
* pdgfc (107669083): platelet-derived growth factor C-like isoform X1 [K05450]
* csf1a (107656002): macrophage colony-stimulating factor 1 [K05453]
* igf1 (107659835): insulin-like growth factor I, adult form isoform X1 [K05459]
* 107664880: insulin-like growth factor I, adult form [K05459]
* igf3 (107665064): insulin-like growth factor I isoform X1 [K05459]
* hgfb (107672595): hepatocyte growth factor-like [K05460]
* 107673134: hepatocyte growth factor-like [K05460]
* 107695871: hepatocyte growth factor-like [K05460]
* hgfa (107699067): hepatocyte growth factor-like isoform X1 [K05460]
* 107661535: ephrin-A5b-like [K05462]
* 107674409: ephrin-A2-like [K05462]
* efna2b (107674568): ephrin-A2-like isoform X1 [K05462]
* 107677021: ephrin-A3-like [K05462]
* efna4 (107677033): ephrin-A4-like [K05462]
* 107677034: ephrin-A1-like [K05462]
* 107678793: ephrin-A3-like [K05462]
* 107678802: ephrin-A1-like [K05462]
* 107681184: ephrin-A5b-like [K05462]
* 107688504: ephrin-A2 [K05462]
* efna5b (107692204): ephrin-A5b isoform X1 [K05462]
* efna3a (107693331): ephrin-A3-like [K05462]
* 107693333: ephrin-A1-like [K05462]
* efna1b (107699555): ephrin-A1-like [K05462]
* efna3b (107699557): ephrin-A3-like [K05462]
* 107703575: ephrin-A5b-like [K05462]
* 107654726: angiopoietin-1-like [K05465]
* 107686942: angiopoietin-1-like isoform X1 [K05465]
* 107696520: angiopoietin-1-like isoform X1 [K05465]
* 107698979: angiopoietin-2-like [K05466]
* 107696431: angiopoietin-4-like [K05467]
* 107678573: M-phase inducer phosphatase 1-like [K05866; EC 3.1.3.48]
* 107690144: M-phase inducer phosphatase 1-like [K05866; EC 3.1.3.48]
* ikbkb (107671012): inhibitor of nuclear factor kappa-B kinase subunit beta-like [K07209; EC 2.7.11.10]
* 107657029: NF-kappa-B essential modulator-like isoform X1 [K07210]
* 107672044: NF-kappa-B essential modulator-like isoform X1 [K07210]
* 107653435: GTPase HRas-like [K07827]
* kras (107675271): ras-like protein isoform X1 [K07827]
* 107675456: ras-like protein isoform X1 [K07827]
* 107664995: GTPase HRas-like [K07828]
* nras (107674363): GTPase NRas [K07828]
* 107658490: ras-related protein R-Ras-like isoform X1 [K07830]
* 107688170: ras-related protein R-Ras2-like [K07830]
* rras (107689668): ras-related protein R-Ras-like [K07830]
* 107700612: ras-related protein R-Ras2 [K07830]
* 107653555: ras-related protein M-Ras-like [K07831]
* 107663675: ras-related protein M-Ras-like [K07831]
* mrasa (107663912): ras-related protein M-Ras isoform X1 [K07831]
* 107700214: ras-related protein M-Ras [K07831]
* 107664881: ras-related protein Rap-1b [K07836]
* 107695907: ras-related protein Rap-1b-like [K07836]
* 107688152: ras-related C3 botulinum toxin substrate 3 [K07861]
* 107672764: serine/threonine-protein kinase A-Raf-like [K08845; EC 2.7.11.1]
* 107673380: serine/threonine-protein kinase A-Raf-like [K08845; EC 2.7.11.1]
* 107665758: Ras-specific guanine nucleotide-releasing factor 2 [K12326]
* rasgrf2b (107699723): Ras-specific guanine nucleotide-releasing factor 2 [K12326]
* 107703251: Ras-specific guanine nucleotide-releasing factor 2 [K12326]
* 107675419: RAS guanyl-releasing protein 2-like [K12361]
* 107684742: RAS guanyl-releasing protein 2-like [K12361]
* 107691821: RAS guanyl-releasing protein 2-like [K12361]
* rasgrp2 (107693929): RAS guanyl-releasing protein 2-like [K12361]
* 107670874: ras guanyl-releasing protein 3-like [K12362]
* 107689794: ras guanyl-releasing protein 3-like [K12362]
* 107680100: transforming growth factor beta-1-like [K13375]
* 107681095: transforming growth factor beta-1-like [K13375]
* 107703499: transforming growth factor beta-1 [K13375]
* 107703980: transforming growth factor beta-1-like [K13375]
* 107660799: transforming growth factor beta-2-like isoform X1 [K13376]
* 107689010: transforming growth factor beta-2-like [K13376]
* 107698022: transforming growth factor beta-2-like [K13376]
* tgfb2 (107703928): transforming growth factor beta-2 [K13376]
* 107688075: transforming growth factor beta-3 [K13377]
* tgfb3 (107702240): transforming growth factor beta-3 [K13377]
* 107675272: insulin-like growth factor II isoform X1 [K13769]
* 107688559: insulin-like growth factor II isoform X1 [K13769]
* 107694097: insulin-like growth factor II [K13769]
* 107696640: insulin-like growth factor II isoform X1 [K13769]
* 107699238: insulin-like growth factor I isoform X1 [K13769]
* 107654280: cytosolic phospholipase A2 gamma-like [K16342; EC 3.1.1.4]
* pla2g4c (107656596): cytosolic phospholipase A2 gamma-like isoform X1 [K16342; EC 3.1.1.4]
* 107677770: cytosolic phospholipase A2 [K16342; EC 3.1.1.4]
* 107689769: cytosolic phospholipase A2 zeta-like [K16342; EC 3.1.1.4]
* 107689812: cytosolic phospholipase A2 delta-like [K16342; EC 3.1.1.4]
* 107693742: cytosolic phospholipase A2-like [K16342; EC 3.1.1.4]
* 107696149: cytosolic phospholipase A2-like isoform X1 [K16342; EC 3.1.1.4]
* 107698318: cytosolic phospholipase A2-like [K16342; EC 3.1.1.4]
* 107701849: cytosolic phospholipase A2 zeta-like isoform X1 [K16342; EC 3.1.1.4]
* 107701850: cytosolic phospholipase A2 gamma-like [K16342; EC 3.1.1.4]
* 107701851: cytosolic phospholipase A2 gamma-like isoform X1 [K16342; EC 3.1.1.4]
* 107701853: cytosolic phospholipase A2 gamma-like [K16342; EC 3.1.1.4]
* 107698546: ribosomal protein S6 kinase alpha-4-like [K16510; EC 2.7.11.1]
* rps6ka4 (107702937): ribosomal protein S6 kinase alpha-5-like [K16510; EC 2.7.11.1]
* 107696682: nuclear factor of activated T-cells, cytoplasmic 3-like isoform X1 [K17333]
* 107667897: putative cyclin-dependent serine/threonine-protein kinase DDB_G0272797/DDB_G0274007 [K17386]
* 107691164: transcription factor mef2A-like isoform X1 [K17386]
* 107666507: mitogen-activated protein kinase kinase kinase MLK4-like [K17534; EC 2.7.11.25]
* 107676554: mitogen-activated protein kinase kinase kinase MLK4-like [K17534; EC 2.7.11.25]
* 107666929: dual specificity protein phosphatase 3-like [K17614; EC 3.1.3.16, 3.1.3.48]
* 107669488: dual specificity protein phosphatase 3-like [K17614; EC 3.1.3.16, 3.1.3.48]
* dusp3b (107688089): dual specificity protein phosphatase 3-like [K17614; EC 3.1.3.16, 3.1.3.48]
* 107656192: tyrosine-protein phosphatase non-receptor type 5-like [K18018; EC 3.1.3.48]
* 107703306: tyrosine-protein phosphatase non-receptor type 5-like isoform X1 [K18018; EC 3.1.3.48]
* 107661717: putative fibroblast growth factor 1 [K18496]
* 107664758: LOW QUALITY PROTEIN: putative fibroblast growth factor 1 [K18496]
* fgf2 (107694403): fibroblast growth factor 2 [K18497]
* 107700884: fibroblast growth factor 2-like [K18497]
* 107688094: protein kinase C beta type-like [K19662; EC 2.7.11.13]
* prkcbb (107689613): protein kinase C beta type isoform X1 [K19662; EC 2.7.11.13]
* prkcba (107692661): protein kinase C beta type isoform X1 [K19662; EC 2.7.11.13]
* 107702530: protein kinase C beta type-like [K19662; EC 2.7.11.13]
* 107672989: protein kinase C gamma type-like [K19663; EC 2.7.11.13]
* 107692563: protein kinase C alpha type-like isoform X1 [K19663; EC 2.7.11.13]
* dusp10 (107669420): dual specificity protein phosphatase 10 [K20216; EC 3.1.3.16, 3.1.3.48]
* 107704023: dual specificity protein phosphatase 10-like [K20216; EC 3.1.3.16, 3.1.3.48]
* 107660428: dual specificity protein phosphatase 1-A-like [K21278; EC 3.1.3.16, 3.1.3.48]
* 107679114: dual specificity protein phosphatase 1-A-like [K21278; EC 3.1.3.16, 3.1.3.48]
* 107665720: dual specificity protein phosphatase 6-like [K21946; EC 3.1.3.16, 3.1.3.48]
* 107679613: dual specificity protein phosphatase 6-like [K21946; EC 3.1.3.16, 3.1.3.48]
* 107656424: fibroblast growth factor 23-like [K22428]
* fgf23 (107658906): fibroblast growth factor 23-like [K22428]
* 107686670: uncharacterized protein LOC107686670 isoform X1 [K22428]
* 107680851: fibroblast growth factor 21-like [K22429]
* 107687650: fibroblast growth factor 21-like [K22429]
* 107679732: fibroblast growth factor 19-like [K22603]
* 107686873: fibroblast growth factor 19-like [K22603]
* 107687902: uncharacterized protein LOC107687902 [K25414]
* 107672663: neurturin-like [K25415]
